A KEGG organism pathway
Organism: Mycoplasma feriruminatoris (Prokaryotes > Bacteria > Mycoplasmatota > Mycoplasma)
Derived from the reference map by orthology, which does not show that the pathway is active here.

## Reactions
* D-Glucose 1-phosphate => UDP-glucose. UTP + D-Glucose 1-phosphate <=> Diphosphate + UDP-glucose (R00289, EC 2.7.7.9). Catalysed by UTP--glucose-1-phosphate uridylyltransferase: galU1 (D500_00107), galU2 (D500_00791).
* D-Glucose 1-phosphate <=> D-Glucose 6-phosphate (R08639, EC 5.4.2.2). Catalysed by phosphoglucomutase: D500_00149.
* D-Glucose => D-Glucose 6-phosphate. ATP + D-Glucose <=> ADP + D-Glucose 6-phosphate (R00299, EC 2.7.1.2). Catalysed by glucokinase: D500_00761.
* beta-D-Glucose 1-phosphate <=> D-Glucose 6-phosphate (R11310, EC 5.4.2.6). Catalysed by beta-phosphoglucomutase: pgmB (D500_00724).
* D-Glucose 6-phosphate <=> D-Fructose 6-phosphate (R00771, EC 5.3.1.9). Catalysed by glucose-6-phosphate isomerase: pgi (D500_00463).
* alpha,alpha-Trehalose => alpha,alpha'-Trehalose 6-phosphate. alpha,alpha-Trehalose + Protein N(pi)-phospho-L-histidine <=> alpha,alpha'-Trehalose 6-phosphate + Protein histidine (R02780, EC 2.7.1.201). Catalysed by sugar PTS system EIIA component: crr (D500_00671).
* Starch <=> Dextrin + Maltose (R02112, EC 3.2.1.133). Catalysed by cyclomaltodextrinase / maltogenic alpha-amylase / neopullulanase: D500_00722, D500_00723.
* Maltose => D-Glucose + beta-D-Glucose 1-phosphate. Maltose + Orthophosphate <=> D-Glucose + beta-D-Glucose 1-phosphate (R01555, EC 2.4.1.8). Catalysed by maltose phosphorylase: D500_00716.
* Maltose => Maltose 6'-phosphate. Protein N(pi)-phospho-L-histidine + Maltose <=> Protein histidine + Maltose 6'-phosphate (R04111, EC 2.7.1.208). Catalysed by sugar PTS system EIIA component: crr; maltose/glucose PTS system EIICB component: D500_00887, D500_00891; maltose PTS system EIICB or EIICBA component: D500_00145.
* Dextrin => D-Glucose. Dextrin + H2O <=> D-Glucose + Dextrin (R01791, EC 3.2.1.10). Catalysed by oligo-1,6-glucosidase: D500_00715.
* Cyclomaltodextrin => Maltodextrin. Cyclomaltodextrin + H2O <=> Maltodextrin (R03122, EC 3.2.1.54). Catalysed by cyclomaltodextrinase / maltogenic alpha-amylase / neopullulanase: D500_00722, D500_00723.
* Maltodextrin => Maltose. Maltodextrin + H2O <=> Maltose (R11262, EC 3.2.1.133). Catalysed by cyclomaltodextrinase / maltogenic alpha-amylase / neopullulanase: D500_00722, D500_00723.
* Sucrose => D-Glucose + D-Fructose. Sucrose + H2O <=> D-Fructose + D-Glucose (R00801, EC 3.2.1.10). Catalysed by oligo-1,6-glucosidase: D500_00715.
* Sucrose => Sucrose 6-phosphate. Sucrose + Protein N(pi)-phospho-L-histidine <=> Sucrose 6-phosphate + Protein histidine (R00811, EC 2.7.1.211). Catalysed by sucrose PTS system EIIBCA or EIIBC component: D500_00304.
* Isomaltose => D-Glucose. Isomaltose + H2O <=> alpha-D-Glucose + D-Glucose (R01718, EC 3.2.1.10). Catalysed by oligo-1,6-glucosidase: D500_00715.

The pathway described above: Starch and sucrose metabolism - Mycoplasma feriruminatoris
KEGG pathway mfer00500
Class: Metabolism > Carbohydrate metabolism
